Pinene, camphor and geraniol degradation - Shewanella psychrophila
KEGG pathway spsw00907
Organism: Shewanella psychrophila (Prokaryotes > Bacteria > other Gammaproteobacteria > Shewanella)
Genes are placed on KEGG's reference pathway by orthology. The organism may not use every step.
Class: Metabolism > Metabolism of terpenoids and polyketides

Reactions:
* 3-Hydroxy-3-(4-methylpent-3-en-1-yl)glutaryl-CoA => 7-Methyl-3-oxo-6-octenoyl-CoA. 3-Hydroxy-3-(4-methylpent-3-en-1-yl)glutaryl-CoA <=> 7-Methyl-3-oxo-6-octenoyl-CoA + Acetate (R08090, EC 4.1.3.4). Catalysed by hydroxymethylglutaryl-CoA lyase: Sps_02086.
* 7-Methyl-3-oxo-6-octenoyl-CoA => 5-Methylhex-4-enoyl-CoA. 7-Methyl-3-oxo-6-octenoyl-CoA + CoA <=> 5-Methylhex-4-enoyl-CoA + Acetyl-CoA (R08091, EC 2.3.1.16). Catalysed by acetyl-CoA acyltransferase: Sps_00055, Sps_01793.
* (2E)-5-Methylhexa-2,4-dienoyl-CoA => 3-Hydroxy-5-methylhex-4-enoyl-CoA. (2E)-5-Methylhexa-2,4-dienoyl-CoA + H2O <=> 3-Hydroxy-5-methylhex-4-enoyl-CoA (R08093, EC 4.2.1.17). Catalysed by 3-hydroxyacyl-CoA dehydrogenase / enoyl-CoA hydratase / 3-hydroxybutyryl-CoA epimerase: Sps_01792; 3-hydroxyacyl-CoA dehydrogenase / enoyl-CoA hydratase / 3-hydroxybutyryl-CoA epimerase / enoyl-CoA isomerase: Sps_00056.
* 3-Hydroxy-5-methylhex-4-enoyl-CoA => 5-Methyl-3-oxo-4-hexenoyl-CoA. 3-Hydroxy-5-methylhex-4-enoyl-CoA + NAD+ <=> 5-Methyl-3-oxo-4-hexenoyl-CoA + NADH + H+ (R08094, EC 1.1.1.35). Catalysed by 3-hydroxyacyl-CoA dehydrogenase / enoyl-CoA hydratase / 3-hydroxybutyryl-CoA epimerase: Sps_01792; 3-hydroxyacyl-CoA dehydrogenase / enoyl-CoA hydratase / 3-hydroxybutyryl-CoA epimerase / enoyl-CoA isomerase: Sps_00056.
* 5-Methyl-3-oxo-4-hexenoyl-CoA => 3-Methylcrotonyl-CoA. 5-Methyl-3-oxo-4-hexenoyl-CoA + CoA <=> 3-Methylcrotonyl-CoA + Acetyl-CoA (R08095, EC 2.3.1.16). Catalysed by acetyl-CoA acyltransferase: Sps_00055, Sps_01793.
* cis-2-Methyl-5-isopropylhexa-2,5-dienoyl-CoA => 3-Hydroxy-2,6-dimethyl-5-methylene-heptanoyl-CoA. cis-2-Methyl-5-isopropylhexa-2,5-dienoyl-CoA + H2O <=> 3-Hydroxy-2,6-dimethyl-5-methylene-heptanoyl-CoA (R06411, EC 4.2.1.17). Catalysed by 3-hydroxyacyl-CoA dehydrogenase / enoyl-CoA hydratase / 3-hydroxybutyryl-CoA epimerase: Sps_01792; 3-hydroxyacyl-CoA dehydrogenase / enoyl-CoA hydratase / 3-hydroxybutyryl-CoA epimerase / enoyl-CoA isomerase: Sps_00056.
* trans-2-Methyl-5-isopropylhexa-2,5-dienoyl-CoA => 3-Hydroxy-2,6-dimethyl-5-methylene-heptanoyl-CoA. trans-2-Methyl-5-isopropylhexa-2,5-dienoyl-CoA + H2O <=> 3-Hydroxy-2,6-dimethyl-5-methylene-heptanoyl-CoA (R06412, EC 4.2.1.17). Catalysed by 3-hydroxyacyl-CoA dehydrogenase / enoyl-CoA hydratase / 3-hydroxybutyryl-CoA epimerase: Sps_01792; 3-hydroxyacyl-CoA dehydrogenase / enoyl-CoA hydratase / 3-hydroxybutyryl-CoA epimerase / enoyl-CoA isomerase: Sps_00056.
